Organism: Cicer arietinum

Inferred computationally, by protein orthology, from the curated rice pathway; names of forms and residue numbers follow that pathway's proteins.

Steps in order:

Step 1: Conversion of 3-hydroxy-isobutyryl-CoA to 3-hydroxy-isobutyrate
H2O + 3-hydroxy-isobutyryl-CoA → 3-hydroxy-isobutyrate + CoA-SH
Compartment: mitochondrial matrix
Enzyme or catalyst: Homologues of Hydroxyisobutyryl-CoA hydrolase, 3-hydroxyisobutyryl-CoA hydrolase activity (EC 3.1.2.4)
Where:
  3-hydroxy-isobutyryl-CoA = 3-hydroxy-2-methylpropanoyl-CoA
  3-hydroxy-isobutyrate = 3-hydroxyisobutyric acid
  CoA-SH = coenzyme A(4-)
  Homologues of Hydroxyisobutyryl-CoA hydrolase = any of Ca_09098, Ca_11755
Next: step 2

Step 2: Conversion of 3-hydroxy-isobutyrate to methylmalonate-semialdehyde
3-hydroxy-isobutyrate + NAD+ → NADH + methylmalonate-semialdehyde
Compartment: mitochondrial matrix
Enzyme or catalyst: Ca_08005 [mitochondrial inner membrane], 3-hydroxyisobutyrate dehydrogenase activity (EC 1.1.1.31)
Where:
  methylmalonate-semialdehyde = (S)-methylmalonate semialdehyde

Step 3: Conversion of L-Val to KIV
2OG + L-Val → KIV + L-Glu
Compartment: mitochondrial matrix
Enzyme or catalyst: Ca_01616, branched-chain-amino-acid:2-oxoglutarate transaminase activity (EC 2.6.1.42)
Where:
  2OG = 2-oxoglutarate(2-)
  L-Val = L-valine zwitterion
  KIV = 3-methyl-2-oxobutanoate
  L-Glu = L-glutamate(1-)
Next: step 4

Step 4: Conversion of KIV to ISB-CoA
CoA-SH + KIV + NAD+ → CO2 + ISB-CoA + NADH
Compartment: mitochondrial matrix
Enzyme or catalyst: 2-oxoisovalerate dehydrogenase, obsolete branched-chain alpha-keto acid dehydrogenase activity (EC 1.2.1.25)
Where:
  ISB-CoA = isobutyryl-CoA(4-)
  2-oxoisovalerate dehydrogenase = complex of Homologues of 2-oxoisovalerate dehydrogenase alpha subunit, Ghost homologue of Branched-chain alpha-keto acid decarboxylase E1 beta subunit
  Homologues of 2-oxoisovalerate dehydrogenase alpha subunit = any of Ca_03911, Ca_04203

Members (6): Ca_01616, Ca_03911, Ca_04203, Ca_08005, Ca_09098, Ca_11755

These steps make up the pathway: Valine degradation
Plant Reactome R-CAR-1119479; GO: L-valine catabolic process (GO:0006574)

Parent pathway: Amino acid catabolism